L-phenylalanine degradation in Moritella marina ATCC 15381

Class: Amino-acid degradation. Proteins placed by automatic annotation (unreviewed entries).

Sub-pathway: acetoacetate and fumarate from L-phenylalanine
Step 1 of 6: phenylalanine 4-monooxygenase (EC 1.14.16.1). Genes: FR932_00860 (A0A5J6WEV6)
  (6R)-L-erythro-5,6,7,8-tetrahydrobiopterin + L-phenylalanine + O2 = (4aS,6R)-4a-hydroxy-L-erythro-5,6,7,8-tetrahydrobiopterin + L-tyrosine [RHEA:20273]
